7-cyano-7-deazaguanine biosynthesis in Nonomuraea zeae

Class: Purine metabolism. Proteins placed by automatic annotation (unreviewed entries).

Member: 6-carboxytetrahydropterin synthase (EC 4.1.2.50). Genes: ETD85_12505 (A0A5S4GTU2), ETD85_03275 (A0A5S4H1R0)
  7,8-dihydroneopterin 3'-triphosphate + H2O = 6-carboxy-5,6,7,8-tetrahydropterin + triphosphate + acetaldehyde + 2 H(+) [RHEA:27966]
Member: 7-carboxy-7-deazaguanine synthase (EC 4.3.99.3). Genes: queE (ETD85_12510, A0A5S4GSF8), queE (ETD85_03270, A0A5S4H2B5)
  6-carboxy-5,6,7,8-tetrahydropterin + H(+) = 7-carboxy-7-carbaguanine + NH4(+) [RHEA:27974]
